# Cationic antimicrobial peptide (CAMP) resistance - Corynebacterium genitalium
KEGG pathway cgp01503
Organism: Corynebacterium genitalium (Prokaryotes > Bacteria > Actinomycetota > Corynebacterium)
Projected from a reference pathway through KEGG orthologs, so not all of it need apply to this organism.
Class: Human Diseases > Drug resistance: antimicrobial

[Genes]
KBP53_11185: N-acetylmuramoyl-L-alanine amidase [K01448; EC 3.5.1.28]
KBP53_00215: peptidylprolyl isomerase [K03767; EC 5.2.1.8]
